Organism: Streptomyces cahuitamycinicus. Proteins placed by automatic annotation (unreviewed entries).

Sub-pathway: 2-amino-4-hydroxy-6-hydroxymethyl-7,8-dihydropteridine diphosphate from 7,8-dihydroneopterin triphosphate
Step 3 of 4: dihydroneopterin aldolase (EC 4.1.2.25). Genes: folB (C1J00_18245, A0A2N8TP89)
  7,8-dihydroneopterin = 6-hydroxymethyl-7,8-dihydropterin + glycolaldehyde [RHEA:10540]
Step 4 of 4: 2-amino-4-hydroxy-6-hydroxymethyldihydropteridine diphosphokinase (EC 2.7.6.3). Genes: folK (C1J00_18250, A0A2N8TP67)
  6-hydroxymethyl-7,8-dihydropterin + ATP = (7,8-dihydropterin-6-yl)methyl diphosphate + AMP + H(+) [RHEA:11412]

Sub-pathway: 7,8-dihydrofolate from 2-amino-4-hydroxy-6-hydroxymethyl-7,8-dihydropteridine diphosphate and 4-aminobenzoate
Step 1 of 2: dihydropteroate synthase (EC 2.5.1.15). Genes: folP (C1J00_19450, A0A2N8TNK3), folP (C1J00_18235, A0A2N8TPA0)
  (7,8-dihydropterin-6-yl)methyl diphosphate + 4-aminobenzoate = 7,8-dihydropteroate + diphosphate [RHEA:19949]

Not placed at a step:
Other members. Genes: folP (C1J00_31080, A0A2N8THC7)

Pathway: tetrahydrofolate biosynthesis (cofactor biosynthesis) in Streptomyces cahuitamycinicus.
